Pathway: Purine metabolism - Prosopis cineraria
KEGG pathway pcin00230
Organism: Prosopis cineraria (Eukaryotes > Plants > Eudicots > Pea family)
Derived from the reference map by orthology, which does not show that the pathway is active here.
Class: Metabolism > Nucleotide metabolism

## Guanine ribonucleotide biosynthesis, IMP => GDP,GTP (module M00050, complete in this genome)
(1) IMP => Xanthosine 5'-phosphate. IMP + NAD+ + H2O <=> Xanthosine 5'-phosphate + NADH + H+ (R01130, EC 1.1.1.205). Catalysed by IMP dehydrogenase: 129312459.
(2) Xanthosine 5'-phosphate => GMP. ATP + Xanthosine 5'-phosphate + Ammonia <=> AMP + Diphosphate + GMP (R01230, EC 6.3.5.2). Catalysed by GMP synthase (glutamine-hydrolysing): 129322666. Alternatively: ATP + Xanthosine 5'-phosphate + L-Glutamine + H2O <=> AMP + Diphosphate + GMP + L-Glutamate (R01231, EC 6.3.5.2). Catalysed by GMP synthase (glutamine-hydrolysing): 129322666.
(3) GMP <=> GDP. ATP + GMP <=> ADP + GDP (R00332, EC 2.7.4.8). Catalysed by guanylate kinase: 129293287, 129307415, 129308493.
(4) GDP <=> GTP. ATP + GDP <=> ADP + GTP (R00330, EC 2.7.4.6). Catalysed by nucleoside-diphosphate kinase: 129291798, 129320465, 129289634, 129290445.

## Adenine ribonucleotide biosynthesis, IMP => ADP,ATP (module M00049, complete in this genome)
(1) IMP => N6-(1,2-Dicarboxyethyl)-AMP. GTP + IMP + L-Aspartate <=> GDP + Orthophosphate + N6-(1,2-Dicarboxyethyl)-AMP (R01135, EC 6.3.4.4). Catalysed by adenylosuccinate synthase: 129306115, 129320111.
(2) N6-(1,2-Dicarboxyethyl)-AMP => AMP. N6-(1,2-Dicarboxyethyl)-AMP <=> Fumarate + AMP (R01083, EC 4.3.2.2). Catalysed by adenylosuccinate lyase: 129299578.
(3) AMP <=> ADP. ATP + AMP <=> 2 ADP (R00127, EC 2.7.4.3). Catalysed by adenylate kinase: 129304952, 129319295, 129306977, 129307767, 129308275, 129320793, 129311261, 129301602, 129314044; adenylate kinase: 129303309.
(4) ADP <=> ATP. ATP + NDP <=> ADP + Nucleoside triphosphate (R00331, EC 2.7.4.6). Catalysed by nucleoside-diphosphate kinase: 129291798, 129320465, 129289634, 129290445.

## Deoxyribonucleotide biosynthesis, ADP/GDP/CDP/UDP => dATP/dGTP/dCTP/dUTP (module M00053, complete in this genome)
(1) ADP => dADP. dADP + Thioredoxin disulfide + H2O <=> Thioredoxin + ADP (R02017, EC 1.17.4.1). Catalysed by ribonucleoside-diphosphate reductase subunit M1: 129309060; ribonucleoside-diphosphate reductase subunit M2: 129292562, 129316179.
(2) dADP <=> dATP. ATP + dADP <=> ADP + dATP (R01137, EC 2.7.4.6). Catalysed by nucleoside-diphosphate kinase: 129291798, 129320465, 129289634, 129290445.
(3) New starting compound: GDP => dGDP. dGDP + Thioredoxin disulfide + H2O <=> GDP + Thioredoxin (R02019, EC 1.17.4.1). Catalysed by ribonucleoside-diphosphate reductase subunit M1: 129309060; ribonucleoside-diphosphate reductase subunit M2: 129292562, 129316179.
(4) dGDP <=> dGTP. ATP + dGDP <=> ADP + dGTP (R01857, EC 2.7.4.6). Catalysed by nucleoside-diphosphate kinase: 129291798, 129320465, 129289634, 129290445.
(5) New starting compound: CDP => dCDP. dCDP + Thioredoxin disulfide + H2O <=> Thioredoxin + CDP (R02024, EC 1.17.4.1). Catalysed by ribonucleoside-diphosphate reductase subunit M1: 129309060; ribonucleoside-diphosphate reductase subunit M2: 129292562, 129316179.
(6) dCDP => dCTP. ATP + dCDP <=> ADP + dCTP (R02326, EC 2.7.4.6). Catalysed by nucleoside-diphosphate kinase: 129291798, 129320465, 129289634, 129290445.
(7) New starting compound: UDP => dUDP. dUDP + Thioredoxin disulfide + H2O <=> Thioredoxin + UDP (R02018, EC 1.17.4.1). Catalysed by ribonucleoside-diphosphate reductase subunit M1: 129309060; ribonucleoside-diphosphate reductase subunit M2: 129292562, 129316179.
(8) dUDP => dUTP. ATP + dUDP <=> ADP + dUTP (R02331, EC 2.7.4.6). Catalysed by nucleoside-diphosphate kinase: 129291798, 129320465, 129289634, 129290445.

## De novo purine biosynthesis, PRPP + glutamine => IMP (module M00048, partly present)
(1) 5-Phospho-alpha-D-ribose 1-diphosphate + L-Glutamine => 5-Phosphoribosylamine. 5-Phosphoribosylamine + Diphosphate + L-Glutamate <=> L-Glutamine + 5-Phospho-alpha-D-ribose 1-diphosphate + H2O (R01072, EC 2.4.2.14). Catalysed by amidophosphoribosyltransferase: 129292111, 129285087.
(2) 5-Phosphoribosylamine => 5'-Phosphoribosylglycinamide. ATP + 5-Phosphoribosylamine + Glycine <=> ADP + Orthophosphate + 5'-Phosphoribosylglycinamide (R04144, EC 6.3.4.13). Catalysed by phosphoribosylamine---glycine ligase: 129306533, 129301295.
(3) 5'-Phosphoribosylglycinamide => 5'-Phosphoribosyl-N-formylglycinamide. 10-Formyltetrahydrofolate + 5'-Phosphoribosylglycinamide <=> Tetrahydrofolate + 5'-Phosphoribosyl-N-formylglycinamide (R04325, EC 2.1.2.2). Catalysed by phosphoribosylglycinamide formyltransferase: 129284979.
(4) 5'-Phosphoribosyl-N-formylglycinamide => 2-(Formamido)-N1-(5'-phosphoribosyl)acetamidine. ATP + 5'-Phosphoribosyl-N-formylglycinamide + L-Glutamine + H2O <=> ADP + Orthophosphate + 2-(Formamido)-N1-(5'-phosphoribosyl)acetamidine + L-Glutamate (R04463, EC 6.3.5.3). Catalysed by phosphoribosylformylglycinamidine synthase: 129313368, 129303687.
(5) 2-(Formamido)-N1-(5'-phosphoribosyl)acetamidine => Aminoimidazole ribotide. ATP + 2-(Formamido)-N1-(5'-phosphoribosyl)acetamidine <=> ADP + Orthophosphate + Aminoimidazole ribotide (R04208, EC 6.3.3.1). Catalysed by phosphoribosylformylglycinamidine cyclo-ligase: 129309580.
(6) Aminoimidazole ribotide => 5-Carboxyamino-1-(5-phospho-D-ribosyl)imidazole. Reaction R07404. No gene is listed for this step.
(7) 5-Carboxyamino-1-(5-phospho-D-ribosyl)imidazole <=> 1-(5-Phospho-D-ribosyl)-5-amino-4-imidazolecarboxylate. Reaction R07405. No gene is listed for this step.
(8) 1-(5-Phospho-D-ribosyl)-5-amino-4-imidazolecarboxylate <=> 1-(5'-Phosphoribosyl)-5-amino-4-(N-succinocarboxamide)-imidazole. ATP + 1-(5-Phospho-D-ribosyl)-5-amino-4-imidazolecarboxylate + L-Aspartate <=> ADP + Orthophosphate + 1-(5'-Phosphoribosyl)-5-amino-4-(N-succinocarboxamide)-imidazole (R04591, EC 6.3.2.6). Catalysed by phosphoribosylaminoimidazole-succinocarboxamide synthase: 129304090.
(9) 1-(5'-Phosphoribosyl)-5-amino-4-(N-succinocarboxamide)-imidazole <=> 1-(5'-Phosphoribosyl)-5-amino-4-imidazolecarboxamide. 1-(5'-Phosphoribosyl)-5-amino-4-(N-succinocarboxamide)-imidazole <=> Fumarate + 1-(5'-Phosphoribosyl)-5-amino-4-imidazolecarboxamide (R04559, EC 4.3.2.2). Catalysed by adenylosuccinate lyase: 129299578.
(10) 1-(5'-Phosphoribosyl)-5-amino-4-imidazolecarboxamide => 1-(5'-Phosphoribosyl)-5-formamido-4-imidazolecarboxamide. 10-Formyltetrahydrofolate + 1-(5'-Phosphoribosyl)-5-amino-4-imidazolecarboxamide <=> Tetrahydrofolate + 1-(5'-Phosphoribosyl)-5-formamido-4-imidazolecarboxamide (R04560, EC 2.1.2.3). Catalysed by phosphoribosylaminoimidazolecarboxamide formyltransferase / IMP cyclohydrolase: 129295009, 129315829.
(11) 1-(5'-Phosphoribosyl)-5-formamido-4-imidazolecarboxamide <=> IMP. IMP + H2O <=> 1-(5'-Phosphoribosyl)-5-formamido-4-imidazolecarboxamide (R01127, EC 3.5.4.10). Catalysed by phosphoribosylaminoimidazolecarboxamide formyltransferase / IMP cyclohydrolase: 129295009, 129315829.

## Adenine ribonucleotide degradation, AMP => Urate (module M00958, partly present)
(1) AMP => IMP. AMP + H2O <=> IMP + Ammonia (R00181, EC 3.5.4.6). Catalysed by AMP deaminase: 129311062, 129300485, 129288277, 129290462.
(2) IMP => Inosine. IMP + H2O <=> Inosine + Orthophosphate (R01126, EC 3.1.3.5). Catalysed by 5'/3'-nucleotidase: 129309077, 129289595, 129290229.
(3) From the substrate of step 1: AMP => Adenosine. AMP + H2O <=> Adenosine + Orthophosphate (R00183, EC 3.1.3.5). Catalysed by 5'/3'-nucleotidase: 129309077, 129289595, 129290229.
(4) Adenosine => Inosine. Reaction R01560. No gene is listed for this step.
(5) Inosine <=> Hypoxanthine. Reaction R01863. No gene is listed for this step.
(6) Hypoxanthine => Xanthine. Hypoxanthine + NAD+ + H2O <=> Xanthine + NADH + H+ (R01768, EC 1.17.1.4). Catalysed by xanthine dehydrogenase/oxidase: 129311187, 129302376. Alternatively: Hypoxanthine + Oxygen + H2O <=> Xanthine + Hydrogen peroxide (R01769, EC 1.17.3.2). Catalysed by xanthine dehydrogenase/oxidase: 129311187, 129302376.
(7) Xanthine => Urate. Xanthine + NAD+ + H2O <=> Urate + NADH + H+ (R02103, EC 1.17.1.4). Catalysed by xanthine dehydrogenase/oxidase: 129311187, 129302376. Alternatively: Xanthine + H2O + Oxygen <=> Urate + Hydrogen peroxide (R02107, EC 1.17.3.2). Catalysed by xanthine dehydrogenase/oxidase: 129311187, 129302376.

## Purine degradation, xanthine => urea (module M00546, partly present)
(1) Xanthine => Urate. Reaction R02103 (129311187, 129302376), as in step 7 of module M00958. Alternatively: Reaction R02107 (129311187, 129302376), as in step 7 of module M00958.
(2) Urate => 5-Hydroxyisourate. Urate + Oxygen + H2O <=> 5-Hydroxyisourate + Hydrogen peroxide (R02106, EC 1.7.3.3). Catalysed by urate oxidase: 129293432.
(3) 5-Hydroxyisourate => 5-Hydroxy-2-oxo-4-ureido-2,5-dihydro-1H-imidazole-5-carboxylate. 5-Hydroxyisourate + H2O <=> 5-Hydroxy-2-oxo-4-ureido-2,5-dihydro-1H-imidazole-5-carboxylate (R06601, EC 3.5.2.17). Catalysed by 5-hydroxyisourate hydrolase / 2-oxo-4-hydroxy-4-carboxy-5-ureidoimidazoline decarboxylase: 129288525; hydroxyisourate hydrolase: 129312721.
(4) 5-Hydroxy-2-oxo-4-ureido-2,5-dihydro-1H-imidazole-5-carboxylate => (S)-Allantoin. 5-Hydroxy-2-oxo-4-ureido-2,5-dihydro-1H-imidazole-5-carboxylate <=> (S)-Allantoin + CO2 (R06604, EC 4.1.1.97). Catalysed by 5-hydroxyisourate hydrolase / 2-oxo-4-hydroxy-4-carboxy-5-ureidoimidazoline decarboxylase: 129288525.
(5) (S)-Allantoin <=> Allantoate. (S)-Allantoin + H2O <=> Allantoate (R02425, EC 3.5.2.5). Catalysed by allantoinase: 129307162.
(6) Allantoate <=> Urea. Reaction R02422. No gene is listed for this step.

## Further reactions
GMP => Guanosine. GMP + H2O <=> Guanosine + Orthophosphate (R01227, EC 3.1.3.5). Catalysed by 5'/3'-nucleotidase: 129309077, 129289595, 129290229.
D-Ribose 5-phosphate => 5-Phospho-alpha-D-ribose 1-diphosphate. ATP + D-Ribose 5-phosphate <=> AMP + 5-Phospho-alpha-D-ribose 1-diphosphate (R01049, EC 2.7.6.1). Catalysed by ribose-phosphate pyrophosphokinase: 129322674, 129288826.
1-(5'-Phosphoribosyl)-5-amino-4-imidazolecarboxamide <=> 5-Amino-4-imidazolecarboxyamide. 1-(5'-Phosphoribosyl)-5-amino-4-imidazolecarboxamide + Diphosphate <=> 5-Amino-4-imidazolecarboxyamide + 5-Phospho-alpha-D-ribose 1-diphosphate (R04378, EC 2.4.2.7). Catalysed by adenine phosphoribosyltransferase: 129294328, 129322230, 129311715, 129303426, 129303782.
Hypoxanthine => IMP. IMP + Diphosphate <=> Hypoxanthine + 5-Phospho-alpha-D-ribose 1-diphosphate (R01132, EC 2.4.2.8). Catalysed by hypoxanthine phosphoribosyltransferase: 129297914, 129304190.
dAMP <=> dADP. ATP + dAMP <=> ADP + dADP (R01547, EC 2.7.4.3). Catalysed by adenylate kinase: 129304952, 129319295, 129306977, 129307767, 129308275, 129320793, 129311261, 129301602, 129314044; adenylate kinase: 129303309.
dAMP <=> Deoxyadenosine. dAMP + H2O <=> Deoxyadenosine + Orthophosphate (R02088, EC 3.1.3.5, 3.1.3.89). Catalysed by 5'/3'-nucleotidase: 129309077, 129289595, 129290229; 5'-deoxynucleotidase: 129321384, 129310028.
Adenine => 8-Hydroxyadenine. Adenine + NAD+ + H2O <=> 8-Hydroxyadenine + NADH + H+ (R12987, EC 1.17.1.4). Catalysed by xanthine dehydrogenase/oxidase: 129311187, 129302376.
8-Hydroxyadenine => 2,8-Dihydroxyadenine. 8-Hydroxyadenine + NAD+ + H2O <=> 2,8-Dihydroxyadenine + NADH + H+ (R12988, EC 1.17.1.4). Catalysed by xanthine dehydrogenase/oxidase: 129311187, 129302376.
8-Hydroxyadenine => 2,8-Dihydroxyadenine. 8-Hydroxyadenine + H2O + Oxygen <=> 2,8-Dihydroxyadenine + Hydrogen peroxide (R12990, EC 1.17.3.2). Catalysed by xanthine dehydrogenase/oxidase: 129311187, 129302376.
Adenine => 8-Hydroxyadenine. Adenine + H2O + Oxygen <=> 8-Hydroxyadenine + Hydrogen peroxide (R12989, EC 1.17.3.2). Catalysed by xanthine dehydrogenase/oxidase: 129311187, 129302376.
AMP <=> Adenine. AMP + Diphosphate <=> Adenine + 5-Phospho-alpha-D-ribose 1-diphosphate (R00190, EC 2.4.2.7). Catalysed by adenine phosphoribosyltransferase: 129294328, 129322230, 129311715, 129303426, 129303782.
Adenosine <=> AMP. ATP + Adenosine <=> ADP + AMP (R00185, EC 2.7.1.20). Catalysed by adenosine kinase: 129307330, 129316126.
Xanthine => Xanthosine 5'-phosphate. Xanthosine 5'-phosphate + Diphosphate <=> Xanthine + 5-Phospho-alpha-D-ribose 1-diphosphate (R02142, EC 2.4.2.8). Catalysed by hypoxanthine phosphoribosyltransferase: 129297914, 129304190.
Xanthosine 5'-phosphate => Xanthosine. Xanthosine 5'-phosphate + H2O <=> Xanthosine + Orthophosphate (R02719, EC 3.1.3.5). Catalysed by 5'/3'-nucleotidase: 129309077, 129289595, 129290229.
Allantoate => (S)-Ureidoglycine. Allantoate + H2O <=> (S)-Ureidoglycine + Ammonia + CO2 (R02423, EC 3.5.3.9). Catalysed by allantoate deiminase: 129285762.
(S)-Ureidoglycine => (S)-Ureidoglycolate. (S)-Ureidoglycine + H2O <=> (S)-Ureidoglycolate + Ammonia (R05554, EC 3.5.3.26). Catalysed by (S)-ureidoglycine aminohydrolase: 129321346.
(S)-Ureidoglycolate <=> Ammonia + CO2 + Glyoxylate. (S)-Ureidoglycolate + H2O <=> Glyoxylate + 2 Ammonia + CO2 (R00469, EC 3.5.1.116). Catalysed by ureidoglycolate amidohydrolase: 129308753.
Urea => HCO3- + Ammonia. Urea + 2 H2O <=> HCO3- + 2 Ammonia (R13420, EC 3.5.1.5). Catalysed by urease: 129308451.
ADP => AMP. ADP + H2O <=> AMP + Orthophosphate (R00122, EC 3.6.1.5). Catalysed by apyrase: 129311743, 129303955; apyrase: 129305695, 129305697, 129305698, 129309924, 129300638, 129300639.
P1,P4-Bis(5'-adenosyl)tetraphosphate => ATP. P1,P4-Bis(5'-adenosyl)tetraphosphate + H2O <=> ATP + AMP (R00184, EC 3.6.1.17). Catalysed by bis(5'-nucleosidyl)-tetraphosphatase: 129284357, 129310449.
ATP => ADP. ATP + H2O <=> ADP + Orthophosphate (R00086, EC 3.6.1.15, 3.6.1.5). Catalysed by apyrase: 129311743, 129303955; nucleoside-triphosphatase: 129284392; apyrase: 129305695, 129305697, 129305698, 129309924, 129300638, 129300639.
ATP => AMP. ATP + H2O <=> AMP + Diphosphate (R00087, EC 3.6.1.9). Catalysed by ectonucleotide pyrophosphatase/phosphodiesterase family member 1/3: 129303719.
Guanine => GMP. GMP + Diphosphate <=> Guanine + 5-Phospho-alpha-D-ribose 1-diphosphate (R01229, EC 2.4.2.8). Catalysed by hypoxanthine phosphoribosyltransferase: 129297914, 129304190.
GDP => GMP. GDP + H2O <=> GMP + Orthophosphate (R00328, EC 3.6.1.5). Catalysed by apyrase: 129311743, 129303955; apyrase: 129305695, 129305697, 129305698, 129309924, 129300638, 129300639.
dGTP => dGMP. dGTP + H2O <=> dGMP + Diphosphate (R01855, EC 3.6.1.-). Catalysed by XTP/dITP diphosphohydrolase: 129309386.
dGMP <=> Deoxyguanosine. dGMP + H2O <=> Deoxyguanosine + Orthophosphate (R01968, EC 3.1.3.5, 3.1.3.89). Catalysed by 5'/3'-nucleotidase: 129309077, 129289595, 129290229; 5'-deoxynucleotidase: 129321384, 129310028.
dGMP <=> dGDP. ATP + dGMP <=> ADP + dGDP (R02090, EC 2.7.4.8). Catalysed by guanylate kinase: 129293287, 129307415, 129308493.
N6-Succino-2-amino-2'-deoxyadenylate => dZMP. N6-Succino-2-amino-2'-deoxyadenylate <=> dZMP + Fumarate (R12851, EC 4.3.2.2). Catalysed by adenylosuccinate lyase: 129299578.
dZMP => dZDP. dZMP + ATP <=> dZDP + ADP (R12852, EC 2.7.4.8). Catalysed by guanylate kinase: 129293287, 129307415, 129308493.
dZDP => dZTP. dZDP + ATP <=> dZTP + ADP (R12853, EC 2.7.4.6). Catalysed by nucleoside-diphosphate kinase: 129291798, 129320465, 129289634, 129290445.
GTP => GDP. GTP + H2O <=> GDP + Orthophosphate (R00335, EC 3.6.1.5). Catalysed by apyrase: 129311743, 129303955; apyrase: 129305695, 129305697, 129305698, 129309924, 129300638, 129300639.
GTP => GMP. GTP + H2O <=> GMP + Diphosphate (R00426, EC 3.6.1.9). Catalysed by ectonucleotide pyrophosphatase/phosphodiesterase family member 1/3: 129303719.
GTP => Guanosine 3'-diphosphate 5'-triphosphate. ATP + GTP <=> AMP + Guanosine 3'-diphosphate 5'-triphosphate (R00429, EC 2.7.6.5). Catalysed by GTP pyrophosphokinase: 129291368, 129305192, 129319811, 129296569, 129289403, 129290809.
Guanosine 3'-diphosphate 5'-triphosphate <=> Guanosine 3',5'-bis(diphosphate). Guanosine 3'-diphosphate 5'-triphosphate + H2O <=> Guanosine 3',5'-bis(diphosphate) + Orthophosphate (R03409, EC 3.6.1.11). Catalysed by exopolyphosphatase: 129315142.
GTP => P1,P4-Bis(5'-guanosyl) tetraphosphate. P1,P4-Bis(5'-guanosyl) tetraphosphate + H2O <=> GTP + GMP (R01232, EC 3.6.1.17). Catalysed by bis(5'-nucleosidyl)-tetraphosphatase: 129284357, 129310449.
P1,P3-Bis(5'-adenosyl) triphosphate => ADP. P1,P3-Bis(5'-adenosyl) triphosphate + H2O <=> ADP + AMP (R00187, EC 3.6.1.29). Catalysed by bis(5'-adenosyl)-triphosphatase: 129318463, 129302391.
ITP => IDP. ITP + H2O <=> IDP + Orthophosphate (R00719, EC 3.6.1.5). Catalysed by apyrase: 129311743, 129303955; apyrase: 129305695, 129305697, 129305698, 129309924, 129300638, 129300639.
IDP <=> ITP. ATP + IDP <=> ADP + ITP (R00722, EC 2.7.4.6). Catalysed by nucleoside-diphosphate kinase: 129291798, 129320465, 129289634, 129290445.
ITP => IMP. ITP + H2O <=> IMP + Diphosphate (R00720, EC 3.6.1.66). Catalysed by XTP/dITP diphosphohydrolase: 129309386.
IDP => IMP. IDP + H2O <=> IMP + Orthophosphate (R00961, EC 3.6.1.5). Catalysed by apyrase: 129311743, 129303955; apyrase: 129305695, 129305697, 129305698, 129309924, 129300638, 129300639.
ADP-ribose => D-Ribose 5-phosphate. ADP-ribose + H2O <=> AMP + D-Ribose 5-phosphate (R01054, EC 3.6.1.13, 3.6.1.53). Catalysed by manganese-dependent ADP-ribose/CDP-alcohol diphosphatase: 129320462; ADP-ribose/FAD diphosphatase: 129305071; ADP-ribose/NAD+ diphosphatase: 129286416, 129305973, 129299015, 129303482.
ADP-ribose => alpha-D-Ribose 1-phosphate. ADP-ribose + H2O <=> alpha-D-Ribose 1-phosphate + AMP (R01885, EC 3.6.1.21). Catalysed by ADP-sugar diphosphatase: 129322296.
alpha-D-Ribose 1-phosphate <=> D-Ribose 5-phosphate (R01057, EC 5.4.2.2). Catalysed by phosphoglucomutase: 129306839, 129311357, 129301575.
P1,P4-Bis(5'-xanthosyl) tetraphosphate => XTP. P1,P4-Bis(5'-xanthosyl) tetraphosphate + H2O <=> XTP + Xanthosine 5'-phosphate (R02805, EC 3.6.1.17). Catalysed by bis(5'-nucleosidyl)-tetraphosphatase: 129284357, 129310449.
XTP => Xanthosine 5'-phosphate. XTP + H2O <=> Xanthosine 5'-phosphate + Diphosphate (R02720, EC 3.6.1.66). Catalysed by XTP/dITP diphosphohydrolase: 129309386.
dIDP <=> dITP. ATP + dIDP <=> ADP + dITP (R03530, EC 2.7.4.6). Catalysed by nucleoside-diphosphate kinase: 129291798, 129320465, 129289634, 129290445.
dITP => 2'-Deoxyinosine 5'-phosphate. dITP + H2O <=> 2'-Deoxyinosine 5'-phosphate + Diphosphate (R03531, EC 3.6.1.66). Catalysed by XTP/dITP diphosphohydrolase: 129309386.
3'-AMP => Adenosine. 3'-AMP + H2O <=> Adenosine + Orthophosphate (R01562, EC 3.1.3.6). Catalysed by 5'/3'-nucleotidase: 129309077, 129289595, 129290229.
Guanosine 3'-phosphate => Guanosine. Guanosine 3'-phosphate + H2O <=> Guanosine + Orthophosphate (R02148, EC 3.1.3.6). Catalysed by 5'/3'-nucleotidase: 129309077, 129289595, 129290229.
Sulfate => Adenylyl sulfate. ATP + Sulfate <=> Diphosphate + Adenylyl sulfate (R00529, EC 2.7.7.4). Catalysed by 3'-phosphoadenosine 5'-phosphosulfate synthase: 129320816, 129310104, 129317171.
Adenylyl sulfate => 3'-Phosphoadenylyl sulfate. ATP + Adenylyl sulfate <=> ADP + 3'-Phosphoadenylyl sulfate (R00509, EC 2.7.1.25). Catalysed by adenylylsulfate kinase: 129305097, 129311169, 129286723; 3'-phosphoadenosine 5'-phosphosulfate synthase: 129320816, 129310104, 129317171.

## Compounds on the reference map, across all species
ATP; ADP; CO2; Ammonia; AMP; GDP; Glycine; DNA; GTP; RNA; Glyoxylate; 3'-Phosphoadenylyl sulfate; Adenosine 3',5'-bisphosphate; Sulfate; L-Glutamine; ITP; Urea; IDP; D-Ribose 5-phosphate; 5-Phospho-alpha-D-ribose 1-diphosphate; IMP; dATP; GMP; Adenine; Carbamoyl phosphate; dADP; Oxalate; Adenosine; Adenylyl sulfate; Guanine; Hypoxanthine; dGTP; HCO3-; Inosine; ADP-ribose; Deoxyguanosine; dAMP; dGDP; dGMP; Urate; Xanthine; Guanosine; Allantoate; Deoxyadenosine; 3',5'-Cyclic AMP; (S)-Ureidoglycolate; alpha-D-Ribose 1-phosphate; Xanthosine 5'-phosphate; XTP; Oxalureate; 3',5'-Cyclic GMP; Guanosine 3',5'-bis(diphosphate); P1,P4-Bis(5'-adenosyl)tetraphosphate; P1,P4-Bis(5'-guanosyl) tetraphosphate; dIDP; dITP; 3'-AMP; Oxamate; Xanthosine; (S)-Ureidoglycine; (R)(-)-Allantoin; (S)-Allantoin; 2',3'-Cyclic AMP; N-Formiminoglycine; 5-Phosphoribosylamine; Aminoimidazole ribotide; Adenosine tetraphosphate; Inosine 5'-tetraphosphate; N6-(1,2-Dicarboxyethyl)-AMP; 5'-Phosphoribosylglycinamide; 5-Amino-4-imidazolecarboxyamide; 5'-Phosphoribosyl-N-formylglycinamide; P1,P4-Bis(5'-xanthosyl) tetraphosphate; Guanosine 3'-diphosphate 5'-triphosphate; 2-(Formamido)-N1-(5'-phosphoribosyl)acetamidine; 1-(5'-Phosphoribosyl)-5-amino-4-imidazolecarboxamide; 1-(5'-Phosphoribosyl)-5-formamido-4-imidazolecarboxamide; 1-(5-Phospho-D-ribosyl)-5-amino-4-imidazolecarboxylate; 1-(5'-Phosphoribosyl)-5-amino-4-(N-succinocarboxamide)-imidazole; 5-Aminoimidazole; Deoxyinosine; Urate-3-ribonucleoside; 5-Ureido-4-imidazole carboxylate; 5-Amino-4-imidazole carboxylate; Acetyl adenylate; Guanosine 3'-phosphate; 2',3'-Cyclic GMP; Imidazolone; 2'-Deoxyinosine 5'-phosphate; P1,P3-Bis(5'-adenosyl) triphosphate; 5'-Benzoylphosphoadenosine; 5'-Butyrylphosphoinosine; 5-Hydroxyisourate; 5-Hydroxy-2-oxo-4-ureido-2,5-dihydro-1H-imidazole-5-carboxylate; 5-Carboxyamino-1-(5-phospho-D-ribosyl)imidazole; N6-Succino-2-amino-2'-deoxyadenylate; dZMP; dZDP; dZTP; 8-Hydroxyadenine; 2,8-Dihydroxyadenine

## Modules complete in this genome
Adenine ribonucleotide biosynthesis, IMP => ADP,ATP (M00049)
Guanine ribonucleotide biosynthesis, IMP => GDP,GTP (M00050)
Deoxyribonucleotide biosynthesis, ADP/GDP/CDP/UDP => dATP/dGTP/dCTP/dUTP (M00053)
PRPP biosynthesis, ribose-5P => PRPP (M00005)

## Related pathways
Pentose phosphate pathway; Arginine biosynthesis; Alanine, aspartate and glutamate metabolism; Glycine, serine and threonine metabolism; Histidine metabolism; Glyoxylate and dicarboxylate metabolism; Thiamine metabolism; Riboflavin metabolism; Folate biosynthesis
